S-adenosylmethioninamine biosynthesis in Dendrobium officinale

Class: Amine and polyamine biosynthesis. Proteins placed by automatic annotation (unreviewed entries).

Sub-pathway: S-adenosylmethioninamine from S-adenosyl-L-methionine
Step 1 of 1: adenosylmethionine decarboxylase (EC 4.1.1.50). Genes: SAMDC1 (A0A0A6ZG33)
  S-adenosyl-L-methionine + H(+) = S-adenosyl 3-(methylsulfanyl)propylamine + CO2 [RHEA:15981]
